MapMan bin: Protein biosynthesis > translation initiation > Pre-Initiation Complex (PIC) module > eIF1 PIC assembly factor activity
Species: Acer truncatum
Database: MapMan bin assignment (PLAZA 5.0)
Identifier: 17.4.1.1
Parent bin: Protein biosynthesis > translation initiation > Pre-Initiation Complex (PIC) module
Child terms with annotated genes: Protein biosynthesis > translation initiation > Pre-Initiation Complex (PIC) module > eIF1 PIC assembly factor activity > assembly factor (eIF1) (3); Protein biosynthesis > translation initiation > Pre-Initiation Complex (PIC) module > eIF1 PIC assembly factor activity > assembly factor (eIF1A) (3)

Protein biosynthesis > translation initiation > Pre-Initiation Complex (PIC) module > eIF1 PIC assembly factor activity > assembly factor (eIF1) (3):
- Atru.chr2.3416
- Atru.chr2.3226
- Atru.chr6.3159

Protein biosynthesis > translation initiation > Pre-Initiation Complex (PIC) module > eIF1 PIC assembly factor activity > assembly factor (eIF1A) (3):
Atru.chr6.3302 Atru.chr6.3287 Atru.chr5.608
